Organism: Rattus norvegicus (translated from human by orthology)
Evidence: text mining, prediction, high-throughput screens or automatic expansion of pathway diagrams; not curated as such by hand

Text-mined or predicted regulation:
- Jund (Transcription factor JunD) induces transcription of [this gene product] [TFactS, DoRothEA confidence D; PMID 20587945, 20965237, 21276840, 21467818]
- A6KB14 induces transcription of [this gene product] [TFactS, DoRothEA confidence D; PMID 20965237, 21276840, 21467818]
- Sp7 induces transcription of [this gene product] [ExTRI, GEREDB; PMID 16314050, 17206379, 24158144]
- A6HB98 induces transcription of [this gene product] [ExTRI, GEREDB; PMID 15735673, 22037483]
- A6HC66 induces transcription of [this gene product] [GEREDB; PMID 17848618, 19016748]
- Esr2 induces transcription of [this gene product] [ExTRI, GEREDB; PMID 10428965, 17562975]
- Hes1 (Transcription factor HES-1) induces transcription of [this gene product] [GEREDB; PMID 18162173, 9108352]
- Nr1h3 induces transcription of [this gene product] [ExTRI; PMID 15790955, 23085633]
- Nr4a2 induces transcription of [this gene product] [ExTRI, TFactS, DoRothEA confidence D; PMID 14988426, 17543277]
- Tp53 (Cellular tumor antigen p53) induces transcription of [this gene product] [ExTRI, GEREDB; PMID 11807984, 16567167]
- A6HS99 induces transcription of [this gene product] [GEREDB; PMID 9368062]
- A6HTZ6 induces transcription of [this gene product] [ExTRI; PMID 20459645]
- Cebpb (CCAAT/enhancer-binding protein beta) induces transcription of [this gene product] [ExTRI, GEREDB; PMID 9885903]
- Elf4 induces transcription of [this gene product] [ExTRI; PMID 20498758]
- Esrrg (Estrogen-related receptor gamma) induces transcription of [this gene product] [ExTRI; PMID 23633411]
- Glis3 induces transcription of [this gene product] [GEREDB; PMID 17488195]
- Hoxc8 induces transcription of [this gene product] [ExTRI; PMID 10625647]
- Irf5 induces transcription of [this gene product] [ExTRI; PMID 24706909]
- Kat6b induces transcription of [this gene product] [ExTRI; PMID 11861425]
- Mitf induces transcription of [this gene product] [ExTRI, PAZAR, DoRothEA confidence D; PMID 23349796]
- Myc (Myc proto-oncogene protein) induces transcription of [this gene product] [ExTRI; PMID 12650610]
- Nr0b2 (Nuclear receptor subfamily 0 group B member 2) induces transcription of [this gene product] [ExTRI, GEREDB; PMID 19880446]
- Nr1h4 represses transcription of [this gene product] [ExTRI, GEREDB; PMID 19880446]
- Nr3c2 induces transcription of [this gene product] [ExTRI; PMID 17546625]
- Pgr induces transcription of [this gene product] [GEREDB; PMID 12161340]
- Runx1 induces transcription of [this gene product] [ExTRI; PMID 14712233]
- Usf2 induces transcription of [this gene product] [GEREDB; PMID 15557322]
- Transcription factors without a cited paper, each regulates transcription of [this gene product]: A0A8I5ZMQ8, Foxa1, Hnf4a, Prdm14 [PAZAR, DoRothEA confidence D]; Spi1 [ARACNe-GTEx, PAZAR, DoRothEA confidence D]

Target: Spp1
Identifier: P08721
Protein name: Osteopontin